MapMan bin: Phytohormone action > jasmonic acid > biosynthesis > OPC-8:CoA synthetase (ACS)
Species: Panicum hallii
Database: MapMan bin assignment (PLAZA 5.0)
Identifier: 11.7.1.7
Parent bin: Phytohormone action > jasmonic acid > biosynthesis

Genes assigned to this bin (1):
- Pahal.9G616800
